Pathway: Ubiquinone and other terpenoid-quinone biosynthesis - Herbaspirillum hiltneri
KEGG pathway hht00130
Organism: Herbaspirillum hiltneri (Prokaryotes > Bacteria > Betaproteobacteria > Herbaspirillum)
Genes are placed on KEGG's reference pathway by orthology. The organism may not use every step.
Class: Metabolism > Metabolism of cofactors and vitamins

Ubiquinone (UQ), also called coenzyme Q, and plastoquinone (PQ) are electron carriers in oxidative phosphorylation and photosynthesis, respectively. The quinoid nucleus of ubiquinone is derived from the shikimate pathway; 4-hydroxybenzoate is directly formed from chorismate in bacteria, while it can be formed from either chorismate or tyrosine in yeast. The following biosynthesis of terpenoid moiety involves reactions of prenylation, decarboxylation, and three hydroxylations alternating with three methylations. The order of these reactions are somewhat different between bacteria and yeast. Phylloquinone (vitamin K1), menaquinone (vitamin K2), and tocopherol (vitamin E) are fat-soluble vitamins. Phylloquinone is a compound present in all photosynthetic plants serving as a cofactor for photosystem I-mediated electron transport. Menaquinone is an obligatory component of the electron-transfer pathway in bacteria.

[Ubiquinone biosynthesis, prokaryotes, chorismate (+ polyprenyl-PP) => ubiquinol (module M00117, complete in this genome)]
1. Chorismate <=> 4-Hydroxybenzoate. 4-Hydroxybenzoate + Pyruvate <=> Chorismate (R01302, EC 4.1.3.40). Catalysed by chorismate lyase: F506_00820.
2. 4-Hydroxybenzoate + all-trans-Polyprenyl diphosphate => 4-Hydroxy-3-polyprenylbenzoate. all-trans-Polyprenyl diphosphate + 4-Hydroxybenzoate <=> 4-Hydroxy-3-polyprenylbenzoate + Diphosphate (R05000, EC 2.5.1.39). Catalysed by 4-hydroxybenzoate polyprenyltransferase: F506_05895.
3. 4-Hydroxy-3-polyprenylbenzoate => 2-Polyprenylphenol. 2-Polyprenylphenol + CO2 <=> 4-Hydroxy-3-polyprenylbenzoate (R04985, EC 4.1.1.98). Catalysed by 4-hydroxy-3-polyprenylbenzoate decarboxylase: F506_05795; flavin prenyltransferase: F506_01575.
4. 2-Polyprenylphenol => 2-Polyprenyl-6-hydroxyphenol. 2-Polyprenylphenol + NADPH + H+ + Oxygen <=> 2-Polyprenyl-6-hydroxyphenol + NADP+ + H2O (R08768, EC 1.14.13.240). Catalysed by 2-polyprenylphenol 6-hydroxylase: F506_03215.
5. 2-Polyprenyl-6-hydroxyphenol => 2-Polyprenyl-6-methoxyphenol. 2-Polyprenyl-6-hydroxyphenol + S-Adenosyl-L-methionine <=> 2-Polyprenyl-6-methoxyphenol + S-Adenosyl-L-homocysteine (R08769, EC 2.1.1.222). Catalysed by 2-polyprenyl-6-hydroxyphenyl methylase / 3-demethylubiquinone-9 3-methyltransferase: F506_21080.
6. 2-Polyprenyl-6-methoxyphenol => 2-Methoxy-6-all-trans-polyprenyl-1,4-benzoquinol. 2-Polyprenyl-6-methoxyphenol + Oxygen <=> 2-Methoxy-6-all-trans-polyprenyl-1,4-benzoquinol + H2O (R12658, EC 1.14.13.-). Catalysed by 2-octaprenyl-6-methoxyphenol hydroxylase: F506_06800.
7. 2-Methoxy-6-all-trans-polyprenyl-1,4-benzoquinol => 5-Methoxy-2-methyl-3-(all-trans-polyprenyl)benzene-1,4-diol. S-Adenosyl-L-methionine + 2-Methoxy-6-all-trans-polyprenyl-1,4-benzoquinol <=> S-Adenosyl-L-homocysteine + 5-Methoxy-2-methyl-3-(all-trans-polyprenyl)benzene-1,4-diol (R09737, EC 2.1.1.201). Catalysed by demethylmenaquinone methyltransferase / 2-methoxy-6-polyprenyl-1,4-benzoquinol methylase: F506_01890.
8. 5-Methoxy-2-methyl-3-(all-trans-polyprenyl)benzene-1,4-diol => 3-Demethylubiquinol. 5-Methoxy-2-methyl-3-(all-trans-polyprenyl)benzene-1,4-diol + Reduced acceptor + Oxygen <=> 3-Demethylubiquinol + Acceptor + H2O (R12067, EC 1.14.99.60). Catalysed by 3-demethoxyubiquinol 3-hydroxylase: F506_02190.
9. 3-Demethylubiquinol => Ubiquinol. S-Adenosyl-L-methionine + 3-Demethylubiquinol <=> S-Adenosyl-L-homocysteine + Ubiquinol (R12657, EC 2.1.1.64). Catalysed by 2-polyprenyl-6-hydroxyphenyl methylase / 3-demethylubiquinone-9 3-methyltransferase: F506_21080.

[Further reactions]
* Demethylmenaquinol => Menaquinol. Demethylmenaquinol + S-Adenosyl-L-methionine <=> Menaquinol + S-Adenosyl-L-homocysteine (R09736, EC 2.1.1.163). Catalysed by demethylmenaquinone methyltransferase / 2-methoxy-6-polyprenyl-1,4-benzoquinol methylase: F506_01890.
* Phylloquinone => Phylloquinol. Phylloquinone + NADH + H+ <=> Phylloquinol + NAD+ (R03816, EC 1.6.5.2). Catalysed by NAD(P)H dehydrogenase (quinone): F506_15570; NAD(P)H dehydrogenase (quinone): F506_07360, F506_08585; NAD(P)H dehydrogenase (quinone): F506_09915.
* Links 2-Polyprenyl-3-methyl-6-methoxy-1,4-benzoquinone and 2-Polyprenyl-3-methyl-5-hydroxy-6-methoxy-1,4-benzoquinone. 2-Polyprenyl-3-methyl-6-methoxy-1,4-benzoquinone + Reduced acceptor + Oxygen <=> 2-Polyprenyl-3-methyl-5-hydroxy-6-methoxy-1,4-benzoquinone + Acceptor + H2O (R08775, EC 1.14.13.-). Catalysed by 3-demethoxyubiquinol 3-hydroxylase: F506_02190.
* Menaquinone => Menaquinol. Menaquinone + H+ + NADH <=> Menaquinol + NAD+ (R02964, EC 1.6.5.2). Catalysed by NAD(P)H dehydrogenase (quinone): F506_15570; NAD(P)H dehydrogenase (quinone): F506_07360, F506_08585; NAD(P)H dehydrogenase (quinone): F506_09915.
* 3-(4-Hydroxyphenyl)pyruvate => Homogentisate. 3-(4-Hydroxyphenyl)pyruvate + Oxygen <=> Homogentisate + CO2 (R02521, EC 1.13.11.27). Catalysed by 4-hydroxyphenylpyruvate dioxygenase: F506_14225.
* 2-Polyprenyl-6-methoxyphenol + Oxygen <=> 2-Polyprenyl-6-methoxy-1,4-benzoquinone + H2O (R08773, EC 1.14.13.-). Catalysed by 2-octaprenyl-6-methoxyphenol hydroxylase: F506_06800.
* 2-Polyprenyl-6-methoxy-1,4-benzoquinone + S-Adenosyl-L-methionine <=> 2-Polyprenyl-3-methyl-6-methoxy-1,4-benzoquinone + S-Adenosyl-L-homocysteine (R08774). Catalysed by demethylmenaquinone methyltransferase / 2-methoxy-6-polyprenyl-1,4-benzoquinol methylase: F506_01890.

[Compounds on the reference map, across all species]
L-Tyrosine; 4-Hydroxybenzoate; p-Coumaroyl-CoA; Chorismate; Geranyl diphosphate; Geranylgeranyl diphosphate; Ubiquinol; Ubiquinone; trans-Cinnamate; Homogentisate; 4-Coumarate; Menaquinone; Isochorismate; 3-(4-Hydroxyphenyl)pyruvate; Phylloquinone; alpha-Tocopherol; gamma-Tocopherol; 2-Succinylbenzoate; 4-Hydroxybenzoyl-CoA; 2-Succinylbenzoyl-CoA; Phylloquinol; 1,4-Dihydroxy-2-naphthoate; (R)-3-(4-Hydroxyphenyl)lactate; 4-(beta-D-Glucosyloxy)benzoate; all-trans-Nonaprenyl diphosphate; Phytyl diphosphate; 2-Polyprenylphenol; (1R,6R)-6-Hydroxy-2-succinylcyclohexa-2,4-diene-1-carboxylate; Menaquinol; all-trans-Polyprenyl diphosphate; 4-Hydroxy-3-polyprenylbenzoate; Vitamin K1 epoxide; Spirodilactone; Geranylhydroquinone; 2-Phytyl-1,4-naphthoquinone; delta-Tocopherol; beta-Tocopherol; alpha-Tocotrienol; beta-Tocotrienol; gamma-Tocotrienol; delta-Tocotrienol; 1,4-Dihydroxy-2-naphthoyl-CoA; 2-Methyl-6-phytylquinol; 2,3-Dimethyl-5-phytylquinol; 2-Succinyl-5-enolpyruvyl-6-hydroxy-3-cyclohexene-1-carboxylate; Plastoquinol-9; Futalosine; Dehypoxanthine futalosine; Cyclic dehypoxanthine futalosine; 1,4-Dihydroxy-6-naphthoate; Shikonin; 2-Polyprenyl-6-hydroxyphenol; 2-Polyprenyl-6-methoxyphenol; 3,4-Dihydroxy-5-polyprenylbenzoate; 3-Methoxy-4-hydroxy-5-polyprenylbenzoate; 2-Polyprenyl-3-methyl-6-methoxy-1,4-benzoquinone; 2-Polyprenyl-3-methyl-5-hydroxy-6-methoxy-1,4-benzoquinone; 2-Methyl-6-solanyl-1,4-benzoquinol; Geranyl-hydroxybenzoate; 3''-Hydroxy-geranylhydroquinone; Deoxyshikonin; Dihydroechinofuran; Dihydroshikonofuran; Demethylmenaquinol; 2-Methoxy-6-all-trans-polyprenyl-1,4-benzoquinol; 5-Methoxy-2-methyl-3-(all-trans-polyprenyl)benzene-1,4-diol; 2,3-Epoxymenaquinone; 6-Geranylgeranyl-2-methylbenzene-1,4-diol; 6-Geranylgeranyl-2,3-dimethylbenzene-1,4-diol; 3-[(1-Carboxyvinyl)oxy]benzoate; 6-Amino-6-deoxyfutalosine; Demethylphylloquinol; 3-Demethylubiquinol; 2-Carboxy-1,4-naphthoquinone

[Modules complete in this genome]
* Ubiquinone biosynthesis, prokaryotes, chorismate (+ polyprenyl-PP) => ubiquinol (M00117)

[Related pathways]
* Oxidative phosphorylation; Phenylalanine, tyrosine and tryptophan biosynthesis; Terpenoid backbone biosynthesis
